Organism: Candidatus Ruthia magnifica str. Cm (Calyptogena magnifica). Proteins placed by automatic annotation (unreviewed entries).

Sub-pathway: chorismate from D-erythrose 4-phosphate and phosphoenolpyruvate
Step 1 of 7: 3-deoxy-7-phosphoheptulonate synthase (EC 2.5.1.54). Genes: Rmag_0305 (A1AVX6)
  D-erythrose 4-phosphate + phosphoenolpyruvate + H2O = 7-phospho-2-dehydro-3-deoxy-D-arabino-heptonate + phosphate [RHEA:14717]
Step 3 of 7: 3-dehydroquinate dehydratase (EC 4.2.1.10). Genes: aroQ (Rmag_1058, A1AXV5)
  3-dehydroquinate = 3-dehydroshikimate + H2O [RHEA:21096]
Step 5 of 7: shikimate kinase (EC 2.7.1.71). Genes: aroK (Rmag_0583, A1AWM7)
  shikimate + ATP = 3-phosphoshikimate + ADP + H(+) [RHEA:13121]

Pathway: chorismate biosynthesis (metabolic intermediate biosynthesis) in Candidatus Ruthia magnifica str. Cm (Calyptogena magnifica).
